Pseudosulfitobacter pseudonitzschiae SC1-26
===========================================

Carbohydrate-active enzymes of this genome, by CAZy family (locus or protein name [GenBank protein]).
Taxonomy ID: 1402135
Lineage: cellular organisms; Bacteria; Pseudomonadati; Pseudomonadota; Alphaproteobacteria; Rhodobacterales; Roseobacteraceae; Pseudosulfitobacter
Glycoside Hydrolases (GH) in 24 proteins; GlycosylTransferases (GT) in 50 proteins; Carbohydrate Esterases (CE) in 2 proteins; Carbohydrate-Binding Modules (CBM) in 2 proteins

GH3
  LOE12_14940 (NagZ) [UFF49730.1]
GH8
  LOE12_01350 [UFF50806.1]
GH13
  LOE12_01130 [UFF50764.1]
GH23
  LOE12_21555 [UFF53045.1]
  LOE12_21530 [UFF53118.1]
  LOE12_06110 [UFF51694.1]
  LOE12_10525 [UFF48907.1]
  LOE12_11705 [UFF49129.1]
  LOE12_12355 [UFF49246.1]
  LOE12_17985 [UFF50299.1]
GH24
  LOE12_12750 [UFF49322.1]
  LOE12_13375 [UFF49435.1]
  LOE12_15285 [UFF49794.1]
GH25
  LOE12_00380 [UFF50620.1]
GH39
  LOE12_02015 [UFF50932.1]
GH102
  LOE12_03940 [UFF51285.1]
GH103
  LOE12_04295 [UFF51354.1]
  LOE12_01805 [UFF50890.1]
  LOE12_06825 [UFF51828.1]
  LOE12_11575 [UFF49106.1]
GH105
  LOE12_19820 [UFF52582.1]
GH108
  LOE12_15945 [UFF49915.1]
GH186
  LOE12_18755 [UFF50449.1]
GHnc
  LOE12_05065 [UFF51502.1]
GT1
  LOE12_00985 [UFF50736.1]
  LOE12_00965 [UFF52342.1]
GT2
  LOE12_00065 [UFF50559.1]
  LOE12_17730 [UFF50249.1]
  LOE12_01360 [UFF50808.1]
  LOE12_10690 [UFF48938.1]
  LOE12_18760 (MdoH) [UFF50450.1]
  LOE12_00070 [UFF50560.1]
  LOE12_09515 [UFF52336.1]
  LOE12_03305 [UFF51167.1]
GT4
  LOE12_21680 [UFF53068.1]
  LOE12_02075 [UFF50944.1]
  LOE12_10795 [UFF48958.1]
  LOE12_02040 (fragment) [UFF50937.1]
  LOE12_00970 [UFF50734.1]
  LOE12_00975 (fragment) [UFF52343.1]
  LOE12_20230 [UFF52652.1]
  LOE12_20085 [UFF52625.1]
  LOE12_00060 [UFF50558.1]
  LOE12_03070 [UFF51123.1]
  LOE12_12160 [UFF49215.1]
  LOE12_16480 [UFF50017.1]
  LOE12_03290 [UFF51164.1]
  LOE12_20080 [UFF52624.1]
GT11
  LOE12_05140 [UFF51517.1]
GT14
  LOE12_03280 [UFF51163.1]
  LOE12_05880 [UFF51650.1]
GT19
  LOE12_12445 (LpxB) [UFF49264.1]
GT25
  LOE12_05155 [UFF51520.1]
  LOE12_12265 [UFF49232.1]
GT26
  LOE12_00100 [UFF50566.1]
GT28
  LOE12_16730 [UFF50063.1]
GT30
  LOE12_04920 [UFF51473.1]
  LOE12_16475 [UFF50016.1]
GT32
  LOE12_09325 [UFF52298.1]
  LOE12_02660 [UFF51047.1]
GT51
  LOE12_05920 [UFF51657.1]
  LOE12_04495 (PbpC) [UFF51390.1]
  LOE12_15145 [UFF49768.1]
  LOE12_03155 (MtgA) [UFF51139.1]
GT81
  LOE12_01855 [UFF50900.1]
GT107+GT107
  LOE12_07915 [UFF52032.1]
GT119
  LOE12_01630 (RodA) [UFF50855.1]
  LOE12_16735 (FtsW) [UFF50064.1]
GTnc
  LOE12_02070 [UFF50943.1]
  LOE12_20225 [UFF52651.1]
  LOE12_16015 [UFF49929.1]
  LOE12_12270 [UFF49233.1]
  LOE12_08620 [UFF52167.1]
  LOE12_16025 [UFF49931.1]
CE4
  LOE12_23410 (PuuE) [UFF53319.1]
CE11
  LOE12_16680 (LpxC) [UFF50054.1]
CBM50
  LOE12_11405 [UFF49073.1]
CBM50+CBM50
  LOE12_16125 [UFF49950.1]